Purine metabolism - Ectopseudomonas oleovorans
KEGG pathway ppse00230
Organism: Ectopseudomonas oleovorans (Prokaryotes > Bacteria > other Gammaproteobacteria > Ectopseudomonas)
Genes are placed on KEGG's reference pathway by orthology. The organism may not use every step.
Class: Metabolism > Nucleotide metabolism

[De novo purine biosynthesis, PRPP + glutamine => IMP (module M00048, complete in this genome)]
1) 5-Phospho-alpha-D-ribose 1-diphosphate + L-Glutamine => 5-Phosphoribosylamine. 5-Phosphoribosylamine + Diphosphate + L-Glutamate <=> L-Glutamine + 5-Phospho-alpha-D-ribose 1-diphosphate + H2O (R01072, EC 2.4.2.14). Catalysed by amidophosphoribosyltransferase: purF (BN5_2376).
2) 5-Phosphoribosylamine => 5'-Phosphoribosylglycinamide. ATP + 5-Phosphoribosylamine + Glycine <=> ADP + Orthophosphate + 5'-Phosphoribosylglycinamide (R04144, EC 6.3.4.13). Catalysed by phosphoribosylamine---glycine ligase: purD (BN5_0598).
3) 5'-Phosphoribosylglycinamide => 5'-Phosphoribosyl-N-formylglycinamide. 10-Formyltetrahydrofolate + 5'-Phosphoribosylglycinamide <=> Tetrahydrofolate + 5'-Phosphoribosyl-N-formylglycinamide (R04325, EC 2.1.2.2). Catalysed by phosphoribosylglycinamide formyltransferase 1: purN (BN5_2793). Alternatively: Formate + ATP + 5'-Phosphoribosylglycinamide <=> ADP + Orthophosphate + 5'-Phosphoribosyl-N-formylglycinamide (R06974, EC 6.3.1.21). Catalysed by phosphoribosylglycinamide formyltransferase 2: purT (BN5_1068).
4) 5'-Phosphoribosyl-N-formylglycinamide => 2-(Formamido)-N1-(5'-phosphoribosyl)acetamidine. ATP + 5'-Phosphoribosyl-N-formylglycinamide + L-Glutamine + H2O <=> ADP + Orthophosphate + 2-(Formamido)-N1-(5'-phosphoribosyl)acetamidine + L-Glutamate (R04463, EC 6.3.5.3). Catalysed by phosphoribosylformylglycinamidine synthase: purL (BN5_1060).
5) 2-(Formamido)-N1-(5'-phosphoribosyl)acetamidine => Aminoimidazole ribotide. ATP + 2-(Formamido)-N1-(5'-phosphoribosyl)acetamidine <=> ADP + Orthophosphate + Aminoimidazole ribotide (R04208, EC 6.3.3.1). Catalysed by phosphoribosylformylglycinamidine cyclo-ligase: purM (BN5_2792).
6) Aminoimidazole ribotide => 5-Carboxyamino-1-(5-phospho-D-ribosyl)imidazole. ATP + Aminoimidazole ribotide + HCO3- <=> ADP + Orthophosphate + 5-Carboxyamino-1-(5-phospho-D-ribosyl)imidazole (R07404, EC 6.3.4.18). Catalysed by 5-(carboxyamino)imidazole ribonucleotide synthase: purK (BN5_0064).
7) 5-Carboxyamino-1-(5-phospho-D-ribosyl)imidazole <=> 1-(5-Phospho-D-ribosyl)-5-amino-4-imidazolecarboxylate (R07405, EC 5.4.99.18). Catalysed by 5-(carboxyamino)imidazole ribonucleotide mutase: purE (BN5_0065).
8) 1-(5-Phospho-D-ribosyl)-5-amino-4-imidazolecarboxylate <=> 1-(5'-Phosphoribosyl)-5-amino-4-(N-succinocarboxamide)-imidazole. ATP + 1-(5-Phospho-D-ribosyl)-5-amino-4-imidazolecarboxylate + L-Aspartate <=> ADP + Orthophosphate + 1-(5'-Phosphoribosyl)-5-amino-4-(N-succinocarboxamide)-imidazole (R04591, EC 6.3.2.6). Catalysed by phosphoribosylaminoimidazole-succinocarboxamide synthase: purC (BN5_2716).
9) 1-(5'-Phosphoribosyl)-5-amino-4-(N-succinocarboxamide)-imidazole <=> 1-(5'-Phosphoribosyl)-5-amino-4-imidazolecarboxamide. 1-(5'-Phosphoribosyl)-5-amino-4-(N-succinocarboxamide)-imidazole <=> Fumarate + 1-(5'-Phosphoribosyl)-5-amino-4-imidazolecarboxamide (R04559, EC 4.3.2.2). Catalysed by adenylosuccinate lyase: purB (BN5_1858).
10) 1-(5'-Phosphoribosyl)-5-amino-4-imidazolecarboxamide => 1-(5'-Phosphoribosyl)-5-formamido-4-imidazolecarboxamide. 10-Formyltetrahydrofolate + 1-(5'-Phosphoribosyl)-5-amino-4-imidazolecarboxamide <=> Tetrahydrofolate + 1-(5'-Phosphoribosyl)-5-formamido-4-imidazolecarboxamide (R04560, EC 2.1.2.3). Catalysed by phosphoribosylaminoimidazolecarboxamide formyltransferase / IMP cyclohydrolase: purH (BN5_0599).
11) 1-(5'-Phosphoribosyl)-5-formamido-4-imidazolecarboxamide <=> IMP. IMP + H2O <=> 1-(5'-Phosphoribosyl)-5-formamido-4-imidazolecarboxamide (R01127, EC 3.5.4.10). Catalysed by phosphoribosylaminoimidazolecarboxamide formyltransferase / IMP cyclohydrolase: purH.

[Adenine ribonucleotide degradation, AMP => Urate (module M00958, complete in this genome)]
1) AMP => IMP. Reaction R00181. No gene is listed for this step.
2) IMP => Inosine. IMP + H2O <=> Inosine + Orthophosphate (R01126, EC 3.1.3.5, 3.1.3.-). Catalysed by 5'-nucleotidase: BN5_3392, BN5_2150; 5'/3'-nucleotidase: surE (BN5_2805); 5'-nucleotidase / UDP-sugar diphosphatase: BN5_3390; GMP/IMP 5'-nucleotidase: BN5_0298.
3) From the substrate of step 1: AMP => Adenosine. AMP + H2O <=> Adenosine + Orthophosphate (R00183, EC 3.1.3.5). Catalysed by 5'-nucleotidase: BN5_3392, BN5_2150; 5'/3'-nucleotidase: surE; 5'-nucleotidase / UDP-sugar diphosphatase: BN5_3390.
4) Adenosine => Inosine. Adenosine + H2O <=> Inosine + Ammonia (R01560, EC 3.5.4.4). Catalysed by purine-nucleoside/S-methyl-5'-thioadenosine phosphorylase / adenosine deaminase: BN5_3410.
5) Inosine <=> Hypoxanthine. Inosine + Orthophosphate <=> Hypoxanthine + alpha-D-Ribose 1-phosphate (R01863, EC 2.4.2.1). Catalysed by purine-nucleoside/S-methyl-5'-thioadenosine phosphorylase / adenosine deaminase: BN5_3410; purine/pyrimidine-nucleoside phosphorylase: BN5_2188.
6) Hypoxanthine => Xanthine. Hypoxanthine + NAD+ + H2O <=> Xanthine + NADH + H+ (R01768, EC 1.17.1.4). Catalysed by xanthine dehydrogenase small subunit: xdhA (BN5_2567); xanthine dehydrogenase large subunit: xdhB (BN5_2568).
7) Xanthine => Urate. Xanthine + NAD+ + H2O <=> Urate + NADH + H+ (R02103, EC 1.17.1.4). Catalysed by xanthine dehydrogenase small subunit: xdhA; xanthine dehydrogenase large subunit: xdhB.

[Guanine ribonucleotide biosynthesis, IMP => GDP,GTP (module M00050, complete in this genome)]
1) IMP => Xanthosine 5'-phosphate. IMP + NAD+ + H2O <=> Xanthosine 5'-phosphate + NADH + H+ (R01130, EC 1.1.1.205). Catalysed by IMP dehydrogenase: guaB (BN5_1051).
2) Xanthosine 5'-phosphate => GMP. ATP + Xanthosine 5'-phosphate + Ammonia <=> AMP + Diphosphate + GMP (R01230, EC 6.3.5.2). Catalysed by GMP synthase (glutamine-hydrolysing): guaA (BN5_1052). Alternatively: ATP + Xanthosine 5'-phosphate + L-Glutamine + H2O <=> AMP + Diphosphate + GMP + L-Glutamate (R01231, EC 6.3.5.2). Catalysed by GMP synthase (glutamine-hydrolysing): guaA.
3) GMP <=> GDP. ATP + GMP <=> ADP + GDP (R00332, EC 2.7.4.8). Catalysed by guanylate kinase: gmk (BN5_4217).
4) GDP <=> GTP. ATP + GDP <=> ADP + GTP (R00330, EC 2.7.4.6). Catalysed by nucleoside-diphosphate kinase: ndk (BN5_3261).

[Adenine ribonucleotide biosynthesis, IMP => ADP,ATP (module M00049, complete in this genome)]
1) IMP => N6-(1,2-Dicarboxyethyl)-AMP. GTP + IMP + L-Aspartate <=> GDP + Orthophosphate + N6-(1,2-Dicarboxyethyl)-AMP (R01135, EC 6.3.4.4). Catalysed by adenylosuccinate synthase: BN5_0527.
2) N6-(1,2-Dicarboxyethyl)-AMP => AMP. N6-(1,2-Dicarboxyethyl)-AMP <=> Fumarate + AMP (R01083, EC 4.3.2.2). Catalysed by adenylosuccinate lyase: purB.
3) AMP <=> ADP. ATP + AMP <=> 2 ADP (R00127, EC 2.7.4.3). Catalysed by adenylate kinase: adk (BN5_1101).
4) ADP <=> ATP. ATP + NDP <=> ADP + Nucleoside triphosphate (R00331, EC 2.7.4.6). Catalysed by nucleoside-diphosphate kinase: ndk.

[Deoxyribonucleotide biosynthesis, ADP/GDP/CDP/UDP => dATP/dGTP/dCTP/dUTP (module M00053, complete in this genome)]
1) ADP => dADP. dADP + Thioredoxin disulfide + H2O <=> Thioredoxin + ADP (R02017, EC 1.17.4.1). Catalysed by ribonucleoside-diphosphate reductase alpha chain: nrdA (BN5_1291); ribonucleoside-diphosphate reductase beta chain: nrdB (BN5_1290).
2) dADP <=> dATP. ATP + dADP <=> ADP + dATP (R01137, EC 2.7.4.6). Catalysed by nucleoside-diphosphate kinase: ndk.
3) New starting compound: GDP => dGDP. dGDP + Thioredoxin disulfide + H2O <=> GDP + Thioredoxin (R02019, EC 1.17.4.1). Catalysed by ribonucleoside-diphosphate reductase alpha chain: nrdA; ribonucleoside-diphosphate reductase beta chain: nrdB.
4) dGDP <=> dGTP. ATP + dGDP <=> ADP + dGTP (R01857, EC 2.7.4.6). Catalysed by nucleoside-diphosphate kinase: ndk.
5) New starting compound: CDP => dCDP. dCDP + Thioredoxin disulfide + H2O <=> Thioredoxin + CDP (R02024, EC 1.17.4.1). Catalysed by ribonucleoside-diphosphate reductase alpha chain: nrdA; ribonucleoside-diphosphate reductase beta chain: nrdB.
6) dCDP => dCTP. ATP + dCDP <=> ADP + dCTP (R02326, EC 2.7.4.6). Catalysed by nucleoside-diphosphate kinase: ndk.
7) New starting compound: UDP => dUDP. dUDP + Thioredoxin disulfide + H2O <=> Thioredoxin + UDP (R02018, EC 1.17.4.1). Catalysed by ribonucleoside-diphosphate reductase alpha chain: nrdA; ribonucleoside-diphosphate reductase beta chain: nrdB.
8) dUDP => dUTP. ATP + dUDP <=> ADP + dUTP (R02331, EC 2.7.4.6). Catalysed by nucleoside-diphosphate kinase: ndk.

[Guanine ribonucleotide degradation, GMP => Urate (module M00959, complete in this genome)]
1) GMP => Guanosine. GMP + H2O <=> Guanosine + Orthophosphate (R01227, EC 3.1.3.5, 3.1.3.-). Catalysed by 5'-nucleotidase: BN5_3392, BN5_2150; 5'/3'-nucleotidase: surE; 5'-nucleotidase / UDP-sugar diphosphatase: BN5_3390; GMP/IMP 5'-nucleotidase: BN5_0298.
2) Guanosine <=> Guanine. Guanosine + Orthophosphate <=> Guanine + alpha-D-Ribose 1-phosphate (R02147, EC 2.4.2.1). Catalysed by purine-nucleoside/S-methyl-5'-thioadenosine phosphorylase / adenosine deaminase: BN5_3410; purine/pyrimidine-nucleoside phosphorylase: BN5_2188.
3) Guanine => Xanthine. Guanine + H2O <=> Xanthine + Ammonia (R01676, EC 3.5.4.3). Catalysed by guanine deaminase: guaD (BN5_2570).
4) Xanthine => Urate. Reaction R02103 (xdhA, xdhB), as in step 7 of module M00958.

[Purine degradation, xanthine => urea (module M00546, partly present)]
1) Xanthine => Urate. Reaction R02103 (xdhA, xdhB), as in step 7 of module M00958.
2) Urate => 5-Hydroxyisourate. Reaction R02106 or R09514. No gene is listed for this step.
3) 5-Hydroxyisourate => 5-Hydroxy-2-oxo-4-ureido-2,5-dihydro-1H-imidazole-5-carboxylate. 5-Hydroxyisourate + H2O <=> 5-Hydroxy-2-oxo-4-ureido-2,5-dihydro-1H-imidazole-5-carboxylate (R06601, EC 3.5.2.17). Catalysed by 5-hydroxyisourate hydrolase: BN5_2573.
4) 5-Hydroxy-2-oxo-4-ureido-2,5-dihydro-1H-imidazole-5-carboxylate => (S)-Allantoin. 5-Hydroxy-2-oxo-4-ureido-2,5-dihydro-1H-imidazole-5-carboxylate <=> (S)-Allantoin + CO2 (R06604, EC 4.1.1.97). Catalysed by 2-oxo-4-hydroxy-4-carboxy-5-ureidoimidazoline decarboxylase: BN5_2575.
5) (S)-Allantoin <=> Allantoate. (S)-Allantoin + H2O <=> Allantoate (R02425, EC 3.5.2.5). Catalysed by allantoinase: BN5_3193; allantoinase: BN5_2574.
6) Allantoate <=> Urea. Reaction R02422. No gene is listed for this step.

[Further reactions]
* D-Ribose 5-phosphate => 5-Phospho-alpha-D-ribose 1-diphosphate. ATP + D-Ribose 5-phosphate <=> AMP + 5-Phospho-alpha-D-ribose 1-diphosphate (R01049, EC 2.7.6.1). Catalysed by ribose-phosphate pyrophosphokinase: prs (BN5_3371).
* 1-(5'-Phosphoribosyl)-5-amino-4-imidazolecarboxamide <=> 5-Amino-4-imidazolecarboxyamide. 1-(5'-Phosphoribosyl)-5-amino-4-imidazolecarboxamide + Diphosphate <=> 5-Amino-4-imidazolecarboxyamide + 5-Phospho-alpha-D-ribose 1-diphosphate (R04378, EC 2.4.2.7). Catalysed by adenine phosphoribosyltransferase: apt (BN5_2457).
* AMP => Adenine. AMP + H2O <=> Adenine + D-Ribose 5-phosphate (R00182, EC 3.2.2.4). Catalysed by AMP nucleosidase: BN5_0779; pyrimidine/purine-5'-nucleotide nucleosidase: BN5_0324.
* Adenine => Hypoxanthine. Adenine + H2O <=> Hypoxanthine + Ammonia (R01244, EC 3.5.4.2). Catalysed by adenine deaminase: add (BN5_0828).
* Hypoxanthine => IMP. IMP + Diphosphate <=> Hypoxanthine + 5-Phospho-alpha-D-ribose 1-diphosphate (R01132, EC 2.4.2.8). Catalysed by hypoxanthine phosphoribosyltransferase: BN5_3435.
* dAMP <=> dADP. ATP + dAMP <=> ADP + dADP (R01547, EC 2.7.4.3). Catalysed by adenylate kinase: adk.
* dAMP <=> Deoxyadenosine. dAMP + H2O <=> Deoxyadenosine + Orthophosphate (R02088, EC 3.1.3.5). Catalysed by 5'-nucleotidase: BN5_3392, BN5_2150; 5'/3'-nucleotidase: surE; 5'-nucleotidase / UDP-sugar diphosphatase: BN5_3390.
* AMP <=> Adenine. AMP + Diphosphate <=> Adenine + 5-Phospho-alpha-D-ribose 1-diphosphate (R00190, EC 2.4.2.7). Catalysed by adenine phosphoribosyltransferase: apt.
* Adenosine <=> Adenine. Adenosine + Orthophosphate <=> Adenine + alpha-D-Ribose 1-phosphate (R01561, EC 2.4.2.1). Catalysed by purine-nucleoside/S-methyl-5'-thioadenosine phosphorylase / adenosine deaminase: BN5_3410; purine/pyrimidine-nucleoside phosphorylase: BN5_2188.
* Xanthine => Xanthosine 5'-phosphate. Xanthosine 5'-phosphate + Diphosphate <=> Xanthine + 5-Phospho-alpha-D-ribose 1-diphosphate (R02142, EC 2.4.2.22, 2.4.2.8). Catalysed by hypoxanthine phosphoribosyltransferase: BN5_3435; xanthine phosphoribosyltransferase: xpt (BN5_0169).
* Xanthosine 5'-phosphate => Xanthosine. Xanthosine 5'-phosphate + H2O <=> Xanthosine + Orthophosphate (R02719, EC 3.1.3.5). Catalysed by 5'-nucleotidase: BN5_3392, BN5_2150; 5'/3'-nucleotidase: surE; 5'-nucleotidase / UDP-sugar diphosphatase: BN5_3390.
* Xanthosine <=> Xanthine. Xanthosine + Orthophosphate <=> Xanthine + alpha-D-Ribose 1-phosphate (R02297, EC 2.4.2.1). Catalysed by purine/pyrimidine-nucleoside phosphorylase: BN5_2188.
* (S)-Allantoin <=> (R)(-)-Allantoin (R03925, EC 5.1.99.3). Catalysed by allantoin racemase: hyuE (BN5_1232).
* (S)-Ureidoglycine => (S)-Ureidoglycolate. (S)-Ureidoglycine + H2O <=> (S)-Ureidoglycolate + Ammonia (R05554, EC 3.5.3.26). Catalysed by (S)-ureidoglycine aminohydrolase: BN5_3034.
* (S)-Ureidoglycolate <=> Urea + Glyoxylate. (S)-Ureidoglycolate <=> Glyoxylate + Urea (R00776, EC 4.3.2.3). Catalysed by ureidoglycolate lyase: allA3 (BN5_2576), allA1 (BN5_0226).
* Urea => HCO3- + Ammonia. Urea + 2 H2O <=> HCO3- + 2 Ammonia (R13420, EC 3.5.1.5). Catalysed by urease subunit alpha: ureC (BN5_0578); urease subunit beta: ureB (BN5_0579); urease subunit gamma: ureA (BN5_0581).
* Carbamoyl phosphate => HCO3- + Ammonia. ATP + Ammonia + HCO3- <=> ADP + Carbamoyl phosphate + H2O (R00150, EC 2.7.2.2). Catalysed by carbamate kinase: BN5_3333.
* P1,P4-Bis(5'-adenosyl)tetraphosphate => ADP. P1,P4-Bis(5'-adenosyl)tetraphosphate + H2O <=> 2 ADP (R00125, EC 3.6.1.41). Catalysed by bis(5'-nucleosyl)-tetraphosphatase (symmetrical): apaH3 (BN5_3774).
* ATP => AMP. ATP + H2O <=> AMP + Diphosphate (R00087, EC 3.6.1.9). Catalysed by nucleoside triphosphate diphosphatase: mazG (BN5_1561).
* ATP => 3',5'-Cyclic AMP. ATP <=> 3',5'-Cyclic AMP + Diphosphate (R00089, EC 4.6.1.1). Catalysed by adenylate cyclase: BN5_2484; adenylate cyclase, class 1: cyaA (BN5_0194).
* 3',5'-Cyclic AMP => AMP. 3',5'-Cyclic AMP + H2O <=> AMP (R00191, EC 3.1.4.53). Catalysed by 3',5'-cyclic-AMP phosphodiesterase: icc (BN5_0492).
* Guanine => GMP. GMP + Diphosphate <=> Guanine + 5-Phospho-alpha-D-ribose 1-diphosphate (R01229, EC 2.4.2.22, 2.4.2.8). Catalysed by hypoxanthine phosphoribosyltransferase: BN5_3435; xanthine phosphoribosyltransferase: xpt.
* dGTP => dGMP. dGTP + H2O <=> dGMP + Diphosphate (R01855, EC 3.6.1.-). Catalysed by XTP/dITP diphosphohydrolase: rdgB (BN5_3976).
* dGMP <=> Deoxyguanosine. dGMP + H2O <=> Deoxyguanosine + Orthophosphate (R01968, EC 3.1.3.5). Catalysed by 5'-nucleotidase: BN5_3392, BN5_2150; 5'/3'-nucleotidase: surE; 5'-nucleotidase / UDP-sugar diphosphatase: BN5_3390.
* dGMP <=> dGDP. ATP + dGMP <=> ADP + dGDP (R02090, EC 2.7.4.8). Catalysed by guanylate kinase: gmk.
* N6-Succino-2-amino-2'-deoxyadenylate => dZMP. N6-Succino-2-amino-2'-deoxyadenylate <=> dZMP + Fumarate (R12851, EC 4.3.2.2). Catalysed by adenylosuccinate lyase: purB.
* dZMP => dZDP. dZMP + ATP <=> dZDP + ADP (R12852, EC 2.7.4.8). Catalysed by guanylate kinase: gmk.
* dZDP => dZTP. dZDP + ATP <=> dZTP + ADP (R12853, EC 2.7.4.6). Catalysed by nucleoside-diphosphate kinase: ndk.
* dGTP => Deoxyguanosine. dGTP + H2O <=> Deoxyguanosine + Triphosphate (R01856, EC 3.1.5.1). Catalysed by dGTPase: dgt (BN5_1424).
* GTP => GMP. GTP + H2O <=> GMP + Diphosphate (R00426, EC 3.6.1.9). Catalysed by nucleoside triphosphate diphosphatase: mazG.
* GTP => Guanosine 3'-diphosphate 5'-triphosphate. ATP + GTP <=> AMP + Guanosine 3'-diphosphate 5'-triphosphate (R00429, EC 2.7.6.5). Catalysed by GTP pyrophosphokinase: relA (BN5_1560); GTP diphosphokinase / guanosine-3',5'-bis(diphosphate) 3'-diphosphatase: spoT (BN5_4219).
* Guanosine 3'-diphosphate 5'-triphosphate <=> Guanosine 3',5'-bis(diphosphate). Guanosine 3'-diphosphate 5'-triphosphate + H2O <=> Guanosine 3',5'-bis(diphosphate) + Orthophosphate (R03409, EC 3.6.1.11, 3.6.1.40). Catalysed by exopolyphosphatase / guanosine-5'-triphosphate,3'-diphosphate pyrophosphatase: ppx (BN5_0225).
* Guanosine 3',5'-bis(diphosphate) <=> GDP. Guanosine 3',5'-bis(diphosphate) + H2O <=> GDP + Diphosphate (R00336, EC 3.1.7.2). Catalysed by GTP diphosphokinase / guanosine-3',5'-bis(diphosphate) 3'-diphosphatase: spoT.
* GTP => 3',5'-Cyclic GMP. GTP <=> 3',5'-Cyclic GMP + Diphosphate (R00434, EC 4.6.1.1). Catalysed by adenylate cyclase: BN5_2484; adenylate cyclase, class 1: cyaA.
* IDP <=> ITP. ATP + IDP <=> ADP + ITP (R00722, EC 2.7.4.6). Catalysed by nucleoside-diphosphate kinase: ndk.
* ITP => IMP. ITP + H2O <=> IMP + Diphosphate (R00720, EC 3.6.1.66). Catalysed by XTP/dITP diphosphohydrolase: rdgB; nucleoside triphosphate diphosphatase: mazG.
* ADP-ribose => D-Ribose 5-phosphate. ADP-ribose + H2O <=> AMP + D-Ribose 5-phosphate (R01054, EC 3.6.1.13, 3.6.1.-). Catalysed by ADP-ribose diphosphatase: BN5_0494; ADP compounds hydrolase: nudE (BN5_0299).
* alpha-D-Ribose 1-phosphate <=> D-Ribose 5-phosphate (R01057, EC 5.4.2.2). Catalysed by phosphomannomutase / phosphoglucomutase: algC (BN5_4209).
* XTP => Xanthosine 5'-phosphate. XTP + H2O <=> Xanthosine 5'-phosphate + Diphosphate (R02720, EC 3.6.1.66). Catalysed by XTP/dITP diphosphohydrolase: rdgB.
* dIDP <=> dITP. ATP + dIDP <=> ADP + dITP (R03530, EC 2.7.4.6). Catalysed by nucleoside-diphosphate kinase: ndk.
* dITP => 2'-Deoxyinosine 5'-phosphate. dITP + H2O <=> 2'-Deoxyinosine 5'-phosphate + Diphosphate (R03531, EC 3.6.1.66). Catalysed by XTP/dITP diphosphohydrolase: rdgB.
* 3'-AMP => Adenosine. 3'-AMP + H2O <=> Adenosine + Orthophosphate (R01562, EC 3.1.3.6). Catalysed by 5'/3'-nucleotidase: surE.
* Guanosine 3'-phosphate => Guanosine. Guanosine 3'-phosphate + H2O <=> Guanosine + Orthophosphate (R02148, EC 3.1.3.6). Catalysed by 5'/3'-nucleotidase: surE.
* Sulfate => Adenylyl sulfate. ATP + Sulfate <=> Diphosphate + Adenylyl sulfate (R00529, EC 2.7.7.4). Catalysed by bifunctional enzyme CysN/CysC: BN5_3491; sulfate adenylyltransferase subunit 2: BN5_3492.
* Adenylyl sulfate => 3'-Phosphoadenylyl sulfate. ATP + Adenylyl sulfate <=> ADP + 3'-Phosphoadenylyl sulfate (R00509, EC 2.7.1.25). Catalysed by bifunctional enzyme CysN/CysC: BN5_3491.

[Modules complete in this genome]
* De novo purine biosynthesis, PRPP + glutamine => IMP (M00048)
* Adenine ribonucleotide biosynthesis, IMP => ADP,ATP (M00049)
* Guanine ribonucleotide biosynthesis, IMP => GDP,GTP (M00050)
* Deoxyribonucleotide biosynthesis, ADP/GDP/CDP/UDP => dATP/dGTP/dCTP/dUTP (M00053)
* PRPP biosynthesis, ribose-5P => PRPP (M00005)
* Guanine ribonucleotide degradation, GMP => Urate (M00959)
* Adenine ribonucleotide degradation, AMP => Urate (M00958)
